Organism: Pseudofrankia inefficax. Proteins placed by automatic annotation (unreviewed entries).

Sub-pathway: isopentenyl diphosphate from 1-deoxy-D-xylulose 5-phosphate
Step 1 of 6: 1-deoxy-D-xylulose-5-phosphate reductoisomerase (EC 1.1.1.267). Genes: dxr (FraEuI1c_1087, E3J024)
  2-C-methyl-D-erythritol 4-phosphate + NADP(+) = 1-deoxy-D-xylulose 5-phosphate + NADPH + H(+) [RHEA:13717]
Step 2 of 6: 2-C-methyl-D-erythritol 4-phosphate cytidylyltransferase (EC 2.7.7.60). Genes: ispD (FraEuI1c_0380, E3J8M3)
  2-C-methyl-D-erythritol 4-phosphate + CTP + H(+) = 4-CDP-2-C-methyl-D-erythritol + diphosphate [RHEA:13429]
Step 3 of 6: 4-(cytidine 5'-diphospho)-2-C-methyl-D-erythritol kinase (EC 2.7.1.148). Genes: ispE (FraEuI1c_0622, E3JCK4)
  4-CDP-2-C-methyl-D-erythritol + ATP = 4-CDP-2-C-methyl-D-erythritol 2-phosphate + ADP + H(+) [RHEA:18437]
Step 4 of 6: 2-C-methyl-D-erythritol 2,4-cyclodiphosphate synthase (EC 4.6.1.12). Genes: ispF (FraEuI1c_0381, E3J8M4)
  4-CDP-2-C-methyl-D-erythritol 2-phosphate = 2-C-methyl-D-erythritol 2,4-cyclic diphosphate + CMP [RHEA:23864]
Step 5 of 6: (E)-4-hydroxy-3-methylbut-2-enyl-diphosphate synthase (flavodoxin) (EC 1.17.7.3). Genes: ispG (FraEuI1c_1090, E3J027)
  (2E)-4-hydroxy-3-methylbut-2-enyl diphosphate + oxidized [flavodoxin] + H2O + 2 H(+) = 2-C-methyl-D-erythritol 2,4-cyclic diphosphate + reduced [flavodoxin] [RHEA:43604]
Step 6 of 6: 4-hydroxy-3-methylbut-2-enyl diphosphate reductase (EC 1.17.7.4). Genes: ispH (FraEuI1c_0692, E3ITL3), ispH (FraEuI1c_5916, E3IYF5)
  dimethylallyl diphosphate + 2 oxidized [2Fe-2S]-[ferredoxin] + H2O = (2E)-4-hydroxy-3-methylbut-2-enyl diphosphate + 2 reduced [2Fe-2S]-[ferredoxin] + 2 H(+) [RHEA:24825]
  isopentenyl diphosphate + 2 oxidized [2Fe-2S]-[ferredoxin] + H2O = (2E)-4-hydroxy-3-methylbut-2-enyl diphosphate + 2 reduced [2Fe-2S]-[ferredoxin] + 2 H(+) [RHEA:24488]

Pathway: isopentenyl diphosphate biosynthesis via DXP pathway (isoprenoid biosynthesis) in Pseudofrankia inefficax.
